Organism: Zea mays B73
Source: MaizeGDB_E2P2_B73 E2P2 pathway table (computationally predicted pathway/genome database)

Reaction steps:
1. H+ + L-serine => ethanolamine + CO2 (EC 4.1.1)
   no enzyme is linked to this step in the database
2. ethanolamine + ATP => H+ + O-phosphoethanolamine + ADP (EC 2.7.1.82)
   enzyme: ethanolamine kinase, encoded by Zm00001eb027420, Zm00001eb100060, Zm00001eb154820, Zm00001eb207730, Zm00001eb293970, Zm00001eb313980, Zm00001eb337610
3. S-adenosyl-L-methionine + O-phosphoethanolamine => H+ + S-adenosyl-L-homocysteine + N-methylethanolamine phosphate (EC 2.1.1.103)
   enzyme: phosphoethanolamine N-methyltransferase, encoded by Zm00001eb045860, Zm00001eb148100, Zm00001eb149130, Zm00001eb155940, Zm00001eb221850, Zm00001eb294690, Zm00001eb341430, Zm00001eb346160, Zm00001eb360800
4. S-adenosyl-L-methionine + N-methylethanolamine phosphate => H+ + N-dimethylethanolamine phosphate + S-adenosyl-L-homocysteine (EC 2.1.1.103)
   no enzyme is linked to this step in the database
5. S-adenosyl-L-methionine + N-dimethylethanolamine phosphate => H+ + phosphocholine + S-adenosyl-L-homocysteine (EC 2.1.1.103)
   no enzyme is linked to this step in the database
6. phosphocholine + H2O => choline + phosphate (EC 3.1.3.75; location: periplasm (sensu Gram-negative Bacteria))
   enzyme: phosphoethanolamine/phosphocholine phosphatase, encoded by Zm00001eb239700

Genes (17): Zm00001eb027420, Zm00001eb100060, Zm00001eb154820, Zm00001eb207730, Zm00001eb293970, Zm00001eb313980, Zm00001eb337610, Zm00001eb045860, Zm00001eb148100, Zm00001eb149130, Zm00001eb155940, Zm00001eb221850, Zm00001eb294690, Zm00001eb341430, Zm00001eb346160, Zm00001eb360800, Zm00001eb239700

This is the pathway choline biosynthesis I

Identifier: PWY-3385
Pathway class: Choline Biosynthesis
Linked pathways: phosphocholine -> choline biosynthesis III; choline -> glycine betaine biosynthesis III (plants)
Evidence in the reference record: computational
References: PMID 7748903

Summary (from the reference record of this pathway):
General information: Choline is a fundamental metabolite in plants because of its contribution to the synthesis of the membrane phospholipid phosphatidylcholine, which accounts for 40 to 60% of lipids in non-plastid plant membranes [PMID 12215503]. Choline is also a precursor for the formation of glycine betaine (glycine betaine biosynthesis III (plants)) in certain plants such as spinach, where this osmoprotectant is accumulated and confers also tolerance to salinity, drought, and other environmental stresses. In addition choline has been recognized as an essential nutrient for humans [PMID 11481443]. The choline biosynthetic pathway enables plants to decouple choline synthesis from lipid metabolism (Kennedy pathway - diacylglycerol and triacylglycerol biosynthesis) and provides them with the metabolic flexibility to adapt to environmental conditions where large and variable amounts of choline are beneficial for survival [PMID 11461929]. Pathway information: The first step in choline biosynthesis is the direct decarboxylation of serine to ethanolamine [PMID 11461929], which is catalyzed by a serine decarboxylase unique to plants [PMID 14634155]. Ethanolamine is widely recognized as the entrance compound to choline biosynthesis. The synthesis of choline from ethanolamine may take place at three parallel pathways, where three consecutive N-methylation steps are carried out either on free bases, phospho-bases, or phosphatidyl-bases [PMID 11481443]. Although choline biosynthesis accommodates different pathways in plants, most of them share the enzymatic step forming phosphoethanolamine. The N-methylation, catalyzed by the phosphoethanolamine N-methyltransferase (PEAMT), is considered to be the committing step exerting a major control over flux throughout the pathway. It has been demonstrated that the PEAMT of spinach catalyzes all three N-methylations necessary to yield phosphocholine. The confirmed intermediates of this pathway have been determined as monomethyl- and dimethylphosphoethanolamine [PMID 10799484]. However, Weretilnyk and coworkers [PMID 12228655] argued that the N-methylation of those three steps may be exercised by two different enzymes as they found a different behavior of the enzyme(s) in response to different light settings. The pathway displayed (methylation pathway) represents the main biosynthetic route as found in the chenopods family. The N-methylation may also occur species-specific on the free-base level or the phosphatidyl-base level as shown for soybean, castor bean and barley. Consequently, it has been assumed that the reactions embedded in the nucleotide and methylation pathways may be two characteristics of one overall phosphoaminoalcohol pathway for the formation of phosphatidylcholine in plants. The further metabolic fate of phosphocholine is also species-specific. Phosphocholine can either be directly dephosphorylated to release choline as observed in spinach [PMID 12232019] or incorporated into phosphatidylcholine with the subsequent release of choline, as in tobacco [PMID 10806254]. It has also been suggested that the hydrolization of sinapine yielding sinapic acid and cholin (sinapate ester biosynthesis) may contribute to the content of free choline in plants. The biosynthesis of choline appears to be regulated by a feedback response of phosphocholine inhibiting its own synthesis by decreasing N-methyltransferase (PEAMT) activities involved in the pathway [PMID 10799484]. Pre-growth of carrot and soybean suspension cells as well as Lemna paucicostata in choline enriched culture medium caused a significant decrease of methylated derivatives of phosphoethanolamine. In contrast, the activity of PEAMT was considerably increased when plants were exposed to salt stress [PMID 10799484] [PMID 12232019], which is consistent with the high demand for choline as osmoprotectant precursor in such plants.
